Organism: Denitratisoma oestradiolicum. Proteins placed by automatic annotation (unreviewed entries).

Sub-pathway: dUMP from dCTP (dUTP route)
Step 1 of 2: dCTP deaminase (EC 3.5.4.13). Genes: dcd (DENOEST_3588, A0A6S6YT96)
  dCTP + H2O + H(+) = dUTP + NH4(+) [RHEA:22680]
Step 2 of 2: dUTP diphosphatase (EC 3.6.1.23). Genes: dut (DENOEST_1023, A0A6S6Y6N8)
  dUTP + H2O = dUMP + diphosphate + H(+) [RHEA:10248]

Pathway: dUMP biosynthesis (pyrimidine metabolism) in Denitratisoma oestradiolicum.
